Organism: Oryza meridionalis
Source: OmeridionalisCyc enzyme list, placed on PMN pathways by enzyme name (computationally predicted pathway/genome database)

Steps:
1. a 1-phosphatidyl-1D-myo-inositol 4,5-bisphosphate + H2O => a 1,2-diacyl-sn-glycerol + D-myo-inositol (1,4,5)-trisphosphate + H+ (EC 3.1.4.11)
   enzyme: 1-phosphatidylinositol-4,5-bisphosphate phosphodiesterase, encoded by OMERI12G11360, OMERI03G12520, OMERI07G23870, OMERI05G02010
2. a phosphatidylcholine + H2O => phosphocholine + a 1,2-diacyl-sn-glycerol + H+ (EC 3.1.4.3)
   enzyme: phosphatidylcholine phosphohydrolase, encoded by OMERI11G15470, OMERI03G36310, OMERI01G41080
3. a phosphatidylcholine + H2O => a 1-lysophosphatidylcholine + a fatty acid + H+ (EC 3.1.1.32)
   enzyme: phospholipase A1, encoded by OMERI11G10870, OMERI11G17900, OMERI12G02360, OMERI12G11760, OMERI12G13930, OMERI12G13950, OMERI03G15620, OMERI01G22530, OMERI01G22580, OMERI01G22630, OMERI07G13300, OMERI07G22340, OMERI01G25670, OMERI08G00310, OMERI08G02670, OMERI01G26610, OMERI02G25460, OMERI09G08990, OMERI01G35710, OMERI01G37640, OMERI01G37650, OMERI04G20900, OMERI01G40130, OMERI05G11370, OMERI11G02710, OMERI05G12600, OMERI05G13450, OMERI05G15300, OMERI11G09080, OMERI11G09090
4. a phosphatidylcholine + H2O => a 2-lysophosphatidylcholine + a fatty acid + H+ (EC 3.1.1.4)
   enzyme: phosphatidylcholine sn-2 acylhydrolase, encoded by OMERI11G13110, OMERI11G16030, OMERI12G10660, OMERI12G10690, OMERI12G13130, OMERI03G08890, OMERI03G10220, OMERI03G10240, OMERI06G24160, OMERI06G24820, OMERI02G21900, OMERI07G21420, OMERI03G28000, OMERI02G25460, OMERI03G29610, OMERI08G10920, OMERI03G33690, OMERI09G08990, OMERI01G35710, OMERI01G37510, OMERI10G02690, OMERI10G02860, OMERI10G02870, OMERI10G02880, OMERI10G02890, OMERI01G40600, OMERI02G36160, OMERI03G00570, OMERI05G15300
5. a phosphatidylcholine + H2O => a phosphatidate + choline + H+ (EC 3.1.4.4)
   enzyme: phosphatidylcholine cholineesterase, encoded by OMERI01G12540, OMERI06G20990, OMERI06G21010, OMERI06G22880, OMERI03G18270, OMERI01G12060, OMERI08G11970, OMERI03G37210, OMERI09G08380, OMERI09G13800, OMERI10G12870, OMERI02G00860, OMERI05G04790, OMERI03G01480

Genes (76): OMERI12G11360, OMERI03G12520, OMERI07G23870, OMERI05G02010, OMERI11G15470, OMERI03G36310, OMERI01G41080, OMERI11G10870, OMERI11G17900, OMERI12G02360, OMERI12G11760, OMERI12G13930, OMERI12G13950, OMERI03G15620, OMERI01G22530, OMERI01G22580, OMERI01G22630, OMERI07G13300, OMERI07G22340, OMERI01G25670, OMERI08G00310, OMERI08G02670, OMERI01G26610, OMERI02G25460, OMERI09G08990, OMERI01G35710, OMERI01G37640, OMERI01G37650, OMERI04G20900, OMERI01G40130, OMERI05G11370, OMERI11G02710, OMERI05G12600, OMERI05G13450, OMERI05G15300, OMERI11G09080, OMERI11G09090, OMERI11G13110, OMERI11G16030, OMERI12G10660, OMERI12G10690, OMERI12G13130, OMERI03G08890, OMERI03G10220, OMERI03G10240, OMERI06G24160, OMERI06G24820, OMERI02G21900, OMERI07G21420, OMERI03G28000, OMERI03G29610, OMERI08G10920, OMERI03G33690, OMERI01G37510, OMERI10G02690, OMERI10G02860, OMERI10G02870, OMERI10G02880, OMERI10G02890, OMERI01G40600, OMERI02G36160, OMERI03G00570, OMERI01G12540, OMERI06G20990, OMERI06G21010, OMERI06G22880, OMERI03G18270, OMERI01G12060, OMERI08G11970, OMERI03G37210, OMERI09G08380, OMERI09G13800, OMERI10G12870, OMERI02G00860, OMERI05G04790, OMERI03G01480

Pathway name: phospholipases

Identifier: LIPASYN-PWY
Synonyms: phospholipase pathway
Pathway class: Fatty Acid and Lipid Degradation; Metabolic Clusters
Evidence in the reference record: computational

Summary (from the reference record of this pathway):
Phospholipases hydrolyze phospholipids, and are ubiquitous in all organisms. In plants, at least four types of phospholipases have been reported including phospholipase A1 (PLA1), phospholipase A2 (PLA2), phospholipase C (PLC), and phospholipase D (PLD). PLAs are directly implicated in the removal of unusual fatty acids from phospholipids for their integration into triacylglycerol. PLAs are also involved in plant signal transduction, such as responding to auxin stimulation of growth, pathogen and elicitor (reviewed in[PMID 15130548]). PLCs hydrolyze phosphotidylinositol 4,5-bisphosphate (PIP2) to inositol 1,4,5-triphosphate and diacylglycerol, and are thus important in secondary messenger pathways[PMID 11377433]. Broad physiological activities have been postulated for PLDs, including plant responses to abscisic acid, ethylene, wounding, pathogen elicitation, seed germination, water loss, and nodulation[PMID 11706190]. PLA1 and PLA2 specifically hydrolyze the sn-1 and sn-2 acyl ester bond of phospholipids, respectively. In addition to PLA, phospholipase B (PLB) sequentially removes both sn-1 and sn-2 acyl groups of phospholipids.
